A KEGG organism pathway
Organism: Moraxella bovoculi (Prokaryotes > Bacteria > other Gammaproteobacteria > Moraxella)
Projected from a reference pathway through KEGG orthologs, so not all of it need apply to this organism.

Reaction sequence 1
1) L-Aspartate => 4-Phospho-L-aspartate. ATP + L-Aspartate <=> ADP + 4-Phospho-L-aspartate (R00480, EC 2.7.2.4). Catalysed by aspartate kinase: AAX09_03675.
2) 4-Phospho-L-aspartate => L-Aspartate 4-semialdehyde. L-Aspartate 4-semialdehyde + Orthophosphate + NADP+ <=> 4-Phospho-L-aspartate + NADPH + H+ (R02291, EC 1.2.1.11). Catalysed by aspartate-semialdehyde dehydrogenase: AAX09_05590.
3) L-Aspartate 4-semialdehyde => (2S,4S)-4-Hydroxy-2,3,4,5-tetrahydrodipicolinate. L-Aspartate 4-semialdehyde + Pyruvate <=> (2S,4S)-4-Hydroxy-2,3,4,5-tetrahydrodipicolinate + H2O (R10147, EC 4.3.3.7). Catalysed by 4-hydroxy-tetrahydrodipicolinate synthase: AAX09_09395.
4) (2S,4S)-4-Hydroxy-2,3,4,5-tetrahydrodipicolinate => 2,3,4,5-Tetrahydrodipicolinate. 2,3,4,5-Tetrahydrodipicolinate + NAD+ + H2O <=> (2S,4S)-4-Hydroxy-2,3,4,5-tetrahydrodipicolinate + NADH + H+ (R04198, EC 1.17.1.8). Catalysed by 4-hydroxy-tetrahydrodipicolinate reductase: AAX09_00150. Alternatively: 2,3,4,5-Tetrahydrodipicolinate + NADP+ + H2O <=> (2S,4S)-4-Hydroxy-2,3,4,5-tetrahydrodipicolinate + NADPH + H+ (R04199, EC 1.17.1.8). Catalysed by 4-hydroxy-tetrahydrodipicolinate reductase: AAX09_00150.
5) 2,3,4,5-Tetrahydrodipicolinate => N-Succinyl-2-L-amino-6-oxoheptanedioate. Succinyl-CoA + 2,3,4,5-Tetrahydrodipicolinate + H2O <=> CoA + N-Succinyl-2-L-amino-6-oxoheptanedioate (R04365, EC 2.3.1.117). Catalysed by 2,3,4,5-tetrahydropyridine-2,6-dicarboxylate N-succinyltransferase: dapD (AAX09_02065).
6) N-Succinyl-2-L-amino-6-oxoheptanedioate <=> N-Succinyl-LL-2,6-diaminoheptanedioate. N-Succinyl-LL-2,6-diaminoheptanedioate + 2-Oxoglutarate <=> N-Succinyl-2-L-amino-6-oxoheptanedioate + L-Glutamate (R04475, EC 2.6.1.17). Catalysed by acetylornithine/N-succinyldiaminopimelate aminotransferase: AAX09_04910.
7) N-Succinyl-LL-2,6-diaminoheptanedioate => LL-2,6-Diaminoheptanedioate. N-Succinyl-LL-2,6-diaminoheptanedioate + H2O <=> Succinate + LL-2,6-Diaminoheptanedioate (R02734, EC 3.5.1.18). Catalysed by succinyl-diaminopimelate desuccinylase: AAX09_07825.
8) LL-2,6-Diaminoheptanedioate <=> meso-2,6-Diaminoheptanedioate (R02735, EC 5.1.1.7). Catalysed by diaminopimelate epimerase: AAX09_07900.
9) meso-2,6-Diaminoheptanedioate => L-Lysine. meso-2,6-Diaminoheptanedioate <=> L-Lysine + CO2 (R00451, EC 4.1.1.20). Catalysed by diaminopimelate decarboxylase: AAX09_07895.

Further reactions
  meso-2,6-Diaminoheptanedioate => UDP-N-acetylmuramoyl-L-alanyl-gamma-D-glutamyl-meso-2,6-diaminopimelate. ATP + UDP-N-acetylmuramoyl-L-alanyl-D-glutamate + meso-2,6-Diaminoheptanedioate <=> ADP + Orthophosphate + UDP-N-acetylmuramoyl-L-alanyl-gamma-D-glutamyl-meso-2,6-diaminopimelate (R02788, EC 6.3.2.13). Catalysed by UDP-N-acetylmuramoyl-L-alanyl-D-glutamate--2,6-diaminopimelate ligase: AAX09_00895.
  UDP-N-acetylmuramoyl-L-alanyl-gamma-D-glutamyl-meso-2,6-diaminopimelate => UDP-N-acetylmuramoyl-L-alanyl-D-glutamyl-6-carboxy-L-lysyl-D-alanyl-D-alanine. ATP + UDP-N-acetylmuramoyl-L-alanyl-gamma-D-glutamyl-meso-2,6-diaminopimelate + D-Alanyl-D-alanine <=> ADP + Orthophosphate + UDP-N-acetylmuramoyl-L-alanyl-D-glutamyl-6-carboxy-L-lysyl-D-alanyl-D-alanine (R04617, EC 6.3.2.10). Catalysed by UDP-N-acetylmuramoyl-tripeptide--D-alanyl-D-alanine ligase: AAX09_00900.
  L-Homoserine <=> L-Aspartate 4-semialdehyde. L-Homoserine + NAD+ <=> L-Aspartate 4-semialdehyde + NADH + H+ (R01773, EC 1.1.1.3). Catalysed by homoserine dehydrogenase: AAX09_02595.
  L-Homoserine <=> L-Aspartate 4-semialdehyde. L-Homoserine + NADP+ <=> L-Aspartate 4-semialdehyde + NADPH + H+ (R01775, EC 1.1.1.3). Catalysed by homoserine dehydrogenase: AAX09_02595.

Name of this pathway: Lysine biosynthesis - Moraxella bovoculi
KEGG pathway mbl00300
Class: Metabolism > Amino acid metabolism

Modules complete in this genome
  Lysine biosynthesis, succinyl-DAP pathway, aspartate => lysine (M00016)
